Nucleotide interconversion in Erwinia psidii IBSBF 435
Subsystem of AGORA2 Erwinia psidii IBSBF 435, a genome-scale metabolic model of Erwinia psidii IBSBF 435, version 2.01. It holds 66 reactions and 40 genes.

1. 2,3-Cyclic UMP 3-nucleotidohydrolase (23PDE2), EC 3.1.4.16
   2,3-cyclic UMP(1-) + H2O → 3-UMP(2-) + H+  (cytosol)
   Genes: Erwinia_psidii_IBSBF_435__.RAST.CDS.4611

2. 2,3-Cyclic CMP 3-nucleotidohydrolase (23PDE4), EC 3.1.4.16
   2,3-Cyclic CMP + H2O → 3-cmp + H+  (cytosol)
   Genes: Erwinia_psidii_IBSBF_435__.RAST.CDS.4611

3. 2,3-Cyclic AMP 3-nucleotidohydrolase (23PDE7), EC 3.1.4.16
   2,3-Cyclic AMP + H2O → 3-AMP(2-) + H+  (cytosol)
   Genes: Erwinia_psidii_IBSBF_435__.RAST.CDS.4611

4. 2,3-Cyclic GMP 3-nucleotidohydrolase (23PDE9), EC 3.1.4.16
   2,3-Cyclic GMP + H2O → 3-GMP + H+  (cytosol)
   Genes: Erwinia_psidii_IBSBF_435__.RAST.CDS.4611

5. Adenylate Kinase (ADK1), EC 2.7.4.3
   AMP + ATP ⇌ 2 ADP  (cytosol)
   Genes: Erwinia_psidii_IBSBF_435__.RAST.CDS.2041

6. Adenylate Cyclase (ADNCYC), EC 4.6.1.1
   ATP → 3,5-cyclic AMP(1-) + Diphosphate  (cytosol)
   Genes: (Erwinia_psidii_IBSBF_435__.RAST.CDS.4127 or Erwinia_psidii_IBSBF_435__.RAST.CDS.1795) or (Erwinia_psidii_IBSBF_435__.RAST.CDS.4127 or Erwinia_psidii_IBSBF_435__.RAST.CDS.1795)

7. ADPribose Diphosphatase (ADPRDP), EC 3.6.1.13
   ADPribose + H2O → AMP + 2 H+ + alpha-D-Ribose 5-phosphate  (cytosol)
   Genes: Erwinia_psidii_IBSBF_435__.RAST.CDS.4112

8. Adenylosuccinate Synthase (ADSS), EC 6.3.4.4
   L-aspartate + GTP + IMP → N6-(1,2-Dicarboxyethyl)-AMP + GDP + 2 H+ + phosphate  (cytosol)
   Genes: Erwinia_psidii_IBSBF_435__.RAST.CDS.4595

9. AMP nucleosidase (AMPN), EC 3.2.2.4
   AMP + H2O → Adenine + alpha-D-Ribose 5-phosphate  (cytosol)
   Genes: Erwinia_psidii_IBSBF_435__.RAST.CDS.3217

10. Purine-Nucleoside Phosphorylase (Adenosine) (PUNP1), EC 2.4.2.1
   Adenosine + phosphate ⇌ Adenine + alpha-D-Ribose 1-phosphate  (cytosol)
   Genes: Erwinia_psidii_IBSBF_435__.RAST.CDS.2450

11. Purine-Nucleoside Phosphorylase (Xanthosine) (PUNP7), EC 2.4.2.-, 2.4.2.1
   phosphate + xanthosine ⇌ alpha-D-Ribose 1-phosphate + Xanthine  (cytosol)
   Genes: Erwinia_psidii_IBSBF_435__.RAST.CDS.2450

12. Ap4A hydrolase (AP4AH), EC 3.6.1.41
   P(1),P(4)-bis(5-adenosyl) tetraphosphate(4-) + H2O → 2 ADP + 2 H+  (cytosol)
   Genes: Erwinia_psidii_IBSBF_435__.RAST.CDS.2394

13. 3, 5-Bisphosphate Nucleotidase (BPNT), EC 3.1.3.7, 3.1.3.97
   H2O + adenosine 3,5-bismonophosphate(4-) → AMP + phosphate  (cytosol)
   Genes: Erwinia_psidii_IBSBF_435__.RAST.CDS.4613

14. ATPcytidine 5-Phosphotransferase (CYTDK1), EC 2.7.1.213, 2.7.1.48
   ATP + Cytidine → ADP + CMP + H+  (cytosol)
   Genes: Erwinia_psidii_IBSBF_435__.RAST.CDS.66

15. cytidine kinase (GTP) (CYTDK2), EC 2.7.1.213, 2.7.1.48
   Cytidine + GTP → CMP + GDP + H+  (cytosol)
   Genes: Erwinia_psidii_IBSBF_435__.RAST.CDS.66

16. Cytidylate Kinase (CMP) (CYTK1), EC 2.7.4.14, 2.7.4.25
   ATP + CMP ⇌ ADP + CDP  (cytosol)
   Genes: Erwinia_psidii_IBSBF_435__.RAST.CDS.4265

17. Nucleoside-Diphosphate Kinase (ATP:CDP) (NDPK3), EC 2.7.4.6
   ATP + CDP ⇌ ADP + CTP  (cytosol)
   Genes: Erwinia_psidii_IBSBF_435__.RAST.CDS.506

18. dCTP deaminase (DCTPD2), EC 3.5.4.13
   CTP + H2O + H+ → Ammonium + UTP  (cytosol)
   Genes: Erwinia_psidii_IBSBF_435__.RAST.CDS.65

19. CTP Synthase (NH3) (CTPS1), EC 6.3.4.2
   ATP + Ammonium + UTP → ADP + CTP + 2 H+ + phosphate  (cytosol)
   Genes: Erwinia_psidii_IBSBF_435__.RAST.CDS.1403 or Erwinia_psidii_IBSBF_435__.RAST.CDS.580

20. ribonucleoside-triphosphate reductase (CTP) (RNTR3), EC 1.17.4.2
   CTP + Reduced thioredoxin → dCTP + H2O + Oxidized thioredoxin  (cytosol)
   Genes: Erwinia_psidii_IBSBF_435__.RAST.CDS.1121

21. dCTP deaminase (DCTPD), EC 3.5.4.13
   dCTP + H2O + H+ → dUTP + Ammonium  (cytosol)
   Genes: Erwinia_psidii_IBSBF_435__.RAST.CDS.65

22. Nucleoside-Diphosphate Kinase (ATP:dUDP) (NDPK6), EC 2.7.4.6
   ATP + dUDP ⇌ ADP + dUTP  (cytosol)
   Genes: Erwinia_psidii_IBSBF_435__.RAST.CDS.506

23. Nucleoside-Diphosphate Kinase (ATP:dCDP) (NDPK7), EC 2.7.4.6
   ATP + dCDP ⇌ ADP + dCTP  (cytosol)
   Genes: Erwinia_psidii_IBSBF_435__.RAST.CDS.506

24. UTPcytidine 5-phosphotransferase (CYTDK4), EC 2.7.1.48
   Cytidine + UTP → CMP + H+ + UDP  (cytosol)
   Genes: Erwinia_psidii_IBSBF_435__.RAST.CDS.66

25. Nucleoside-Diphosphate Kinase (ATP:UDP) (NDPK2), EC 2.7.4.6
   ATP + UDP ⇌ ADP + UTP  (cytosol)
   Genes: Erwinia_psidii_IBSBF_435__.RAST.CDS.506

26. ribonucleoside-triphosphate reductase (UTP) (RNTR4), EC 1.17.4.2
   Reduced thioredoxin + UTP → dUTP + H2O + Oxidized thioredoxin  (cytosol)
   Genes: Erwinia_psidii_IBSBF_435__.RAST.CDS.1121

27. Ribonucleoside-Diphosphate Reductase (CDP) (RNDR3), EC 1.17.4.1
   CDP + Reduced thioredoxin → dCDP + H2O + Oxidized thioredoxin  (cytosol)
   Genes: Erwinia_psidii_IBSBF_435__.RAST.CDS.228 or (Erwinia_psidii_IBSBF_435__.RAST.CDS.993 and Erwinia_psidii_IBSBF_435__.RAST.CDS.992 and Erwinia_psidii_IBSBF_435__.RAST.CDS.991) or Erwinia_psidii_IBSBF_435__.RAST.CDS.227

28. Cytidylate Kinase (dCMP) (CYTK2), EC 2.7.4.13, 2.7.4.14, 2.7.4.25
   ATP + dCMP ⇌ ADP + dCDP  (cytosol)
   Genes: Erwinia_psidii_IBSBF_435__.RAST.CDS.4265

29. Deoxyguanylate Kinase (dGMP:ATP) (DGK1), EC 2.7.4.12, 2.7.4.13, 2.7.4.8
   ATP + dGMP ⇌ ADP + dGDP  (cytosol)
   Genes: Erwinia_psidii_IBSBF_435__.RAST.CDS.2214 or Erwinia_psidii_IBSBF_435__.RAST.CDS.2669

30. Nucleoside-Diphosphate Kinase (ATP:dGDP) (NDPK5), EC 2.7.4.6
   ATP + dGDP ⇌ ADP + dGTP  (cytosol)
   Genes: Erwinia_psidii_IBSBF_435__.RAST.CDS.506

31. Nucleoside triphosphate tripolyhydrolase (NTPTP1), EC 3.1.5.1
   dGTP + H2O → Deoxyguanosine + triphosphate(5-)  (cytosol)
   Genes: Erwinia_psidii_IBSBF_435__.RAST.CDS.3904

32. adenylate kinase (Inorganic triphosphate) (ADK2), EC 2.7.4.3
   AMP + triphosphate(5-) ⇌ ADP + Diphosphate  (cytosol)
   Genes: Erwinia_psidii_IBSBF_435__.RAST.CDS.2041

33. Deoxyuridine Kinase (ATP:Deoxyuridine) (DURIK1), EC 2.7.1.145, 2.7.1.21
   ATP + Deoxyuridine → ADP + dUMP + H+  (cytosol)
   Genes: Erwinia_psidii_IBSBF_435__.RAST.CDS.3635

34. Thymidylate Synthase (TMDS), EC 2.1.1.45
   dUMP + 5,10-Methylenetetrahydrofolate → 7,8-Dihydrofolate + dTMP  (cytosol)
   Genes: Erwinia_psidii_IBSBF_435__.RAST.CDS.629

35. DTMP Kinase (DTMPK), EC 2.7.4.12, 2.7.4.13, 2.7.4.9
   ATP + dTMP → ADP + dTDP  (cytosol)
   Genes: Erwinia_psidii_IBSBF_435__.RAST.CDS.716

36. Nucleoside-Diphosphate Kinase (ATP:dTDP) (NDPK4), EC 2.7.4.6
   ATP + dTDP ⇌ ADP + dTTP  (cytosol)
   Genes: Erwinia_psidii_IBSBF_435__.RAST.CDS.506

37. Deoxyuridine Phosphorylase (DURIPP), EC 2.4.2.1, 2.4.2.2, 2.4.2.3, 2.4.2.4
   Deoxyuridine + phosphate ⇌ 2-Deoxy-D-ribose 1-phosphate + uracil  (cytosol)
   Genes: Erwinia_psidii_IBSBF_435__.RAST.CDS.2450

38. guanosine-5-triphosphate,3-diphosphate diphosphatase (GTPDPDP), EC 3.6.1.40
   Guanosine 3-diphosphate 5-triphosphate + H2O → H+ + phosphate + Guanosine 3,5-bis(diphosphate)  (cytosol)
   Genes: Erwinia_psidii_IBSBF_435__.RAST.CDS.1763

39. guanosine-3,5-bis(diphosphate) 3-diphosphatase (PPGPPDP), EC 3.1.7.2
   H2O + Guanosine 3,5-bis(diphosphate) → GDP + Diphosphate  (cytosol)
   Genes: Erwinia_psidii_IBSBF_435__.RAST.CDS.2671

40. IMP Dehydrogenase (IMPD), EC 1.1.1.205
   H2O + IMP + NAD+ → H+ + NADH + Xanthosine 5-phosphate  (cytosol)
   Genes: Erwinia_psidii_IBSBF_435__.RAST.CDS.488

41. GMP Synthase (GMPS2), EC 6.3.5.2
   ATP + L-glutamine + H2O + Xanthosine 5-phosphate → AMP + L-glutamate + GMP + 2 H+ + Diphosphate  (cytosol)
   Genes: Erwinia_psidii_IBSBF_435__.RAST.CDS.3109 or Erwinia_psidii_IBSBF_435__.RAST.CDS.487

42. Guanylate Kinase (GMP:ATP) (GK1), EC 2.7.4.8
   ATP + GMP ⇌ ADP + GDP  (cytosol)
   Genes: Erwinia_psidii_IBSBF_435__.RAST.CDS.2669 or Erwinia_psidii_IBSBF_435__.RAST.CDS.2214

43. guanylate kinase (GMPdATP) (GK2), EC 2.7.4.8
   dATP + GMP ⇌ dADP + GDP  (cytosol)
   Genes: Erwinia_psidii_IBSBF_435__.RAST.CDS.2669 or Erwinia_psidii_IBSBF_435__.RAST.CDS.2214

44. Nucleoside-Diphosphate Kinase (ATP:dADP) (NDPK8), EC 2.7.4.6
   ATP + dADP ⇌ ADP + dATP  (cytosol)
   Genes: Erwinia_psidii_IBSBF_435__.RAST.CDS.506

45. ATP:AMP Phosphotransferase Ec:2.7.4.11 (r0345)
   ATP + dAMP(2-) ⇌ ADP + dADP  (cytosol)
   Genes: Erwinia_psidii_IBSBF_435__.RAST.CDS.2041

46. 5-Nucleotidase (GMP) (NTD9), EC 3.1.3.5
   GMP + H2O → Guanosine + phosphate  (cytosol)
   Genes: Erwinia_psidii_IBSBF_435__.RAST.CDS.2035

47. Guanosine ribohydrolase (GNNUC), EC 3.2.2.1
   Guanosine + H2O → Guanine + D-ribose  (cytosol)
   Genes: Erwinia_psidii_IBSBF_435__.RAST.CDS.4100

48. guanosine kinase (GSNK), EC 2.7.1.73
   ATP + Guanosine → ADP + GMP + H+  (cytosol)
   Genes: Erwinia_psidii_IBSBF_435__.RAST.CDS.2039

49. 5-Nucleotidase (XMP) (NTD10), EC 3.1.3.5
   H2O + Xanthosine 5-phosphate → phosphate + xanthosine  (cytosol)
   Genes: Erwinia_psidii_IBSBF_435__.RAST.CDS.2035

50. Xanthosine hydrolase (XTSNH), EC 3.2.2.8
   H2O + xanthosine → D-ribose + Xanthine  (cytosol)
   Genes: Erwinia_psidii_IBSBF_435__.RAST.CDS.4100

51. Inosine hydrolase (INSH), EC 3.2.2.8
   H2O + Inosine → Hypoxanthine + D-ribose  (cytosol)
   Genes: Erwinia_psidii_IBSBF_435__.RAST.CDS.4100

52. Nucleoside-Diphosphate Kinase (ATP:GDP) (NDPK1), EC 2.7.4.6
   ATP + GDP ⇌ ADP + GTP  (cytosol)
   Genes: Erwinia_psidii_IBSBF_435__.RAST.CDS.506

53. 5-Nucleotidase (dAMP) (NTD6), EC 3.1.3.5, 3.1.3.89
   dAMP(2-) + H2O → 2-deoxyadenosine + phosphate  (cytosol)
   Genes: Erwinia_psidii_IBSBF_435__.RAST.CDS.2035

54. Deoxyadenosine Deaminase (DADA), EC 3.5.4.4
   2-deoxyadenosine + H2O + H+ → Deoxyinosine + Ammonium  (cytosol)
   Genes: Erwinia_psidii_IBSBF_435__.RAST.CDS.3845

55. 5-Nucleotidase (AMP) (NTD7), EC 3.1.3.5
   AMP + H2O → Adenosine + phosphate  (cytosol)
   Genes: Erwinia_psidii_IBSBF_435__.RAST.CDS.2035

56. 5-Nucleotidase (dGMP) (NTD8), EC 3.1.3.5, 3.1.3.89
   dGMP + H2O → Deoxyguanosine + phosphate  (cytosol)
   Genes: Erwinia_psidii_IBSBF_435__.RAST.CDS.2035

57. Ribonucleoside-Diphosphate Reductase (ADP) (RNDR1), EC 1.17.4.1
   ADP + Reduced thioredoxin → dADP + H2O + Oxidized thioredoxin  (cytosol)
   Genes: Erwinia_psidii_IBSBF_435__.RAST.CDS.228 or (Erwinia_psidii_IBSBF_435__.RAST.CDS.991 and Erwinia_psidii_IBSBF_435__.RAST.CDS.992 and Erwinia_psidii_IBSBF_435__.RAST.CDS.993) or Erwinia_psidii_IBSBF_435__.RAST.CDS.227

58. Ribonucleoside-Diphosphate Reductase (GDP) (RNDR2), EC 1.17.4.1
   GDP + Reduced thioredoxin → dGDP + H2O + Oxidized thioredoxin  (cytosol)
   Genes: Erwinia_psidii_IBSBF_435__.RAST.CDS.228 or (Erwinia_psidii_IBSBF_435__.RAST.CDS.991 and Erwinia_psidii_IBSBF_435__.RAST.CDS.992 and Erwinia_psidii_IBSBF_435__.RAST.CDS.993) or Erwinia_psidii_IBSBF_435__.RAST.CDS.227

59. Ribonucleoside-Diphosphate Reductase (UDP) (RNDR4), EC 1.17.4.1
   Reduced thioredoxin + UDP → dUDP + H2O + Oxidized thioredoxin  (cytosol)
   Genes: Erwinia_psidii_IBSBF_435__.RAST.CDS.228 or (Erwinia_psidii_IBSBF_435__.RAST.CDS.993 and Erwinia_psidii_IBSBF_435__.RAST.CDS.992 and Erwinia_psidii_IBSBF_435__.RAST.CDS.991) or Erwinia_psidii_IBSBF_435__.RAST.CDS.227

60. ribonucleoside-triphosphate reductase (ATP) (RNTR1), EC 1.17.4.2
   ATP + Reduced thioredoxin → dATP + H2O + Oxidized thioredoxin  (cytosol)
   Genes: Erwinia_psidii_IBSBF_435__.RAST.CDS.1121

61. ribonucleoside-triphosphate reductase (GTP) (RNTR2), EC 1.17.4.2
   GTP + Reduced thioredoxin → dGTP + H2O + Oxidized thioredoxin  (cytosol)
   Genes: Erwinia_psidii_IBSBF_435__.RAST.CDS.1121

62. Sulfate Adenylyltransferase (SADT), EC 2.7.7.4
   ATP + H+ + sulfate → 5-adenylyl sulfate(2-) + Diphosphate  (cytosol)
   Genes: Erwinia_psidii_IBSBF_435__.RAST.CDS.564 or Erwinia_psidii_IBSBF_435__.RAST.CDS.563

63. Adenylyl-Sulfate Kinase (ADSK), EC 2.7.1.25
   5-adenylyl sulfate(2-) + ATP → ADP + H+ + Phosphoadenosine phosphosulfate  (cytosol)
   Genes: Erwinia_psidii_IBSBF_435__.RAST.CDS.562

64. Thymidine Kinase (ATP:Thymidine) (TMDK1), EC 2.7.1.145, 2.7.1.21
   ATP + Thymidine → ADP + dTMP + H+  (cytosol)
   Genes: Erwinia_psidii_IBSBF_435__.RAST.CDS.3635

65. ITPcytidine 5-phosphotransferase (CYTDK3), EC 2.7.4.14
   Cytidine + ITP(3-) → CMP + H+ + IDP(3-)  (cytosol)
   Genes: Erwinia_psidii_IBSBF_435__.RAST.CDS.4265

66. Nucleoside-Diphosphate Kinase (ATP:IDP) (NDPK9), EC 2.7.4.6
   ATP + IDP(3-) ⇌ ADP + ITP(3-)  (cytosol)
   Genes: Erwinia_psidii_IBSBF_435__.RAST.CDS.506